Cell wall organisation > cell wall proteins > hydroxyproline-rich glycoprotein activities > arabinogalactan-protein activities > Fasciclin-type arabinogalactan protein (FLA)
Medicago truncatula, MapMan bin assignment (PLAZA 5.0)

Identifier: 21.4.1.1.3
Parent bin: Cell wall organisation > cell wall proteins > hydroxyproline-rich glycoprotein activities > arabinogalactan-protein activities

Genes assigned to this bin (30):
Medtr2g017950, Medtr7g075453, Medtr2g437700, Medtr4g059780, Medtr2g090765, Medtr7g106760, Medtr4g059720, Medtr4g059790, Medtr1g108470, Medtr8g087460, Medtr8g087450, Medtr5g098420, Medtr4g050170, Medtr2g087810, Medtr5g098060, Medtr2g017960, Medtr2g089200, Medtr5g044170, Medtr2g093980, Medtr7g101080, Medtr1g009940, Medtr2g093990, Medtr4g053380, Medtr2g017970, Medtr4g059840,
Medtr3g460780, Medtr8g087470, Medtr2g093970, Medtr1g009910, Medtr1g009950
